Nos1
Organism: Rattus norvegicus (translated from human by orthology)
Identifier: D3ZEW7

Regulation collected from pathway and interaction resources:
- Dlg4 (MAGUK scaffold protein DLG4) activates Nos1 [CA1, Cui2007, HINT, HPRD, Lit-BM-17, SIGNOR, Wang; PMID 11031113, 8922396, 10488080, 26941280, 8625413, 9459447, 11052931]
- Camk1 (Calcium/calmodulin-dependent protein kinase type 1) inhibits Nos1 [HPRD, HPRD-phos, PhosphoPoint, PhosphoSite, REACH, SIGNOR, Sparser, iPTMnet, phosphoELM; PMID 15251453, 10400690, 10874031, 12630910, 1375933, 27885874]
- Prkaca inhibits Nos1 [CA1, Cui2007, HPRD, PhosphoPoint, PhosphoSite, SIGNOR, Wang, iPTMnet, phosphoELM; PMID 7532810, 10400690, 10874031, 12630910, 1375933]
- Prkca inhibits Nos1 [CA1, Cui2007, HPRD, PhosphoPoint, PhosphoSite, SIGNOR, Wang, iPTMnet, phosphoELM; PMID 7694293, 10400690, 10874031, 12630910, 1375933]
- Snta1 activates Nos1 [HINT, HPRD, SIGNOR; PMID 33961781, 9412493, 10221915, 11747091, 12456711]
- A0A8I6B409 activates Nos1 [CA1, Cui2007, REACH, Wang; PMID 1722402, 7493936, 7685187, 32590118]
- Calm1 (Calmodulin-1) activates Nos1 [CA1, Cui2007, REACH, Wang; PMID 1722402, 7493936, 7685187, 32590118]
- Calm2 activates Nos1 [CA1, Cui2007, REACH, Wang; PMID 1722402, 7493936, 7685187, 32590118]
- Calm2-ps2 activates Nos1 [CA1, Cui2007, REACH, Wang; PMID 1722402, 7493936, 7685187, 32590118]
- Camk2a inhibits (majority of sources) or activates Nos1 [CA1, Cui2007, HPRD, KEGG, PhosphoPoint, PhosphoSite, SIGNOR, Wang, iPTMnet, phosphoELM; PMID 10400690, 10874031, 12630910, 1375933]
- Camk4 (Calcium/calmodulin-dependent protein kinase type IV) inhibits Nos1 [CA1, Cui2007, HPRD, PhosphoPoint, PhosphoSite, SIGNOR, Wang, iPTMnet, phosphoELM; PMID 10400690, 10874031, 12630910, 1375933]
- A6JT23 acts on Nos1 [KEGG, REACH; PMID 29249810]
- Dlgap1 activates Nos1 [CA1, Cui2007, Wang; PMID 11122378]
- Ppp3r1 activates Nos1 [CA1; PMID 7694293]
- Prkd1 (Serine/threonine-protein kinase D1) activates Nos1 [Lit-BM-17, SIGNOR, Sparser; PMID 24740233]
- Prkg2 (cGMP-dependent protein kinase 2) activates Nos1 [CA1, Cui2007, Wang; PMID 7532810]
- Ptpn6 acts on Nos1 [DEPOD, HPRD; PMID 11511520]
- Signalling regulators without a cited paper, each activates Nos1: A0A8I5Y0U5 [Cui2007, Wang]; A6I1C1, Akt3 [KEGG]; A6IPW7, Bdnf, Ppp3ca, Ppp3cb, Ppp3cc [Wang]
- Signalling regulators without a cited paper, each inhibits Nos1: Prkacb, Prkar1a, Prkar1b, Prkar2a, Prkar2b, Prkcb [Wang]
- Nfkb1 induces transcription of Nos1 [ExTRI, GOA, RegNetwork, TRED, TRRUST, DoRothEA confidence A; PMID 17081374, 17250678, 23811396]
- Rela induces transcription of Nos1 [ExTRI, GOA, TRRUST, DoRothEA confidence D; PMID 17081374, 17250678, 23811396]
- A6HC66 induces transcription of Nos1 [PAZAR, Pavlidis2021, DoRothEA confidence D; PMID 26458913, 21447827]
- A6IPW7 induces transcription of Nos1 [ExTRI, GEREDB, TRRUST, DoRothEA confidence D; PMID 12456803, 19726747]
- Creb1 (Cyclic AMP-responsive element-binding protein 1) induces transcription of Nos1 [ExTRI, NTNU.Curated, RegNetwork, TRED, DoRothEA confidence D; PMID 10900019]
- Ep300 induces transcription of Nos1 [GOA; PMID 23811396]
- Nr5a2 (Nuclear receptor subfamily 5 group A member 2) induces transcription of Nos1 [NTNU.Curated; PMID 12456803]
- Nrf1 induces transcription of Nos1 [ExTRI, NTNU.Curated; PMID 19615412]
- Sp1 (Transcription factor Sp1) induces transcription of Nos1 [TRRUST, DoRothEA confidence D; PMID 12237165]
- Tal1 induces transcription of Nos1 [HTRI, HTRIdb, DoRothEA confidence D; PMID 20028976]
- Transcription factors without a cited paper, each regulates transcription of Nos1: Fos [PAZAR, RegNetwork, TRED, DoRothEA confidence A]
- Binding partners, no direction known: Cav3 [HPRD, KEGG; PMID 9353265]; Dlg2 [CA1, Cui2007, HINT, HPRD, Wang; PMID 8922396, 8625413]; Dynll1 [HINT, HPRD; PMID 33961781, 8864115, 9808772, 9837926]; Klf2 [KEGG]; Nos1 [HINT, InnateDB; PMID 25286850, 25489882, 26120733, 26469213, 27050842, 28422508, 28776992, 29091437, 30335983, 30802056, 32302123, 35772285, 36580549, 37433128, 38417024, 8995432, 19364813]; Nos1ap [HINT, HPRD, KEGG, Lit-BM-17; PMID 33961781, 9459447]; Ptprn [HPRD, SPIKE; PMID 11043403, 16713569]; Vac14 [DOMINO, HPRD, IntAct, Lit-BM-17, SPIKE; PMID 17161399]